# Sulfur relay system - Campylobacter hominis
KEGG pathway cha04122
Organism: Campylobacter hominis (Prokaryotes > Bacteria > Campylobacterota > Campylobacter)
Genes are placed on KEGG's reference pathway by orthology. The organism may not use every step.
Class: Genetic Information Processing > Folding, sorting and degradation

Interactions and regulation (reference wiring, genes placed by orthology):
* Key: -> activation, -| inhibition, => induced expression, =| repressed expression, --- binding, -+- dissociation, ..> indirect effect, -/- lost interaction, ... state change.
* CHAB381_0117 [moaD] -> moaE
* thiS -> thiF

Genes:
* nifS (CHAB381_0042): cysteine desulfurase, NifS family [K04487; EC 2.8.1.7]
* trmU (CHAB381_1206): tRNA (5-methylaminomethyl-2-thiouridylate)-methyltransferase [K00566; EC 2.8.1.13]
* CHAB381_1609: thiamine biosynthesis protein:ExsB [K00566; EC 2.8.1.13]
* moaE (CHAB381_0116): molybdopterin converting factor, subunit 2 [K03635; EC 2.8.1.12]
* moaA (CHAB381_0326): molybdenum cofactor biosynthesis protein A [K03639; EC 4.1.99.22]
* CHAB381_0117: conserved domain protein [K03636]
* moaC (CHAB381_0036): molybdenum cofactor biosynthesis protein C [K03637; EC 4.6.1.17]
* CHAB381_1070: molybdopterin biosynthesis mog protein [K03831; EC 2.7.7.75]
* thiS (CHAB381_1179): thiamine biosynthesis protein ThiS [K03154]
* thiF (CHAB381_1178): thiamine biosynthesis protein ThiF [K03148; EC 2.7.7.73]
